Organism: Echinochloa crus-galli

Inferred computationally, by protein orthology, from the curated rice pathway; names of forms and residue numbers follow that pathway's proteins.

Steps (the source gives no order; links and order are inferred where one step's product is used by another):

(1) Formation of sulfite
S-sulfanylglutathione + H2O + O2 => sulfite(2-) + GSH
Location: mitochondrial matrix
Enzyme or catalyst: Homologues of Sulfur dioxygenase, sulfur dioxygenase activity (EC 1.13.11.18)
Where:
  GSH = glutathione
  Homologues of Sulfur dioxygenase = any of scaffold214.105, scaffold15.96, scaffold18.852
Next: step 2

(2) Conversion of sulfite to sulfate
H2O + sulfite(2-) + O2 => H2O2 + SO4(2-)
Location: mitochondrial matrix
Enzyme or catalyst: Homologues of Sulfite oxidase, sulfite oxidase activity (EC 1.8.3.1)
Where:
  SO4(2-) = sulfate
  Homologues of Sulfite oxidase = any of scaffold71.9, scaffold169.31, scaffold297.13

(3) Conversion of L-Cys to L-Ala
a protein L-cysteine + L-Cys => L-Ala + a protein-S-sulfanylcysteine
Location: mitochondrial matrix
Enzyme or catalyst: Homologues of Cysteine desulfurase, cysteine desulfurase activity (EC 2.8.1.7)
Where:
  L-Cys = L-cysteine zwitterion
  L-Ala = L-alanine zwitterion
  Homologues of Cysteine desulfurase = any of scaffold351.28, scaffold35.702, scaffold47.192

(4) Conversion of L-Cys to sulfide
H2O + L-Cys => NH3 + S(2-) + PYR
Location: peroxisomal matrix
Enzyme or catalyst: Homologues of L-cysteine desulfhydrase 2, L-cysteine desulfhydrase activity (EC 4.4.1.1)
Where:
  S(2-) = sulfide(2-)
  PYR = pyruvate
  Homologues of L-cysteine desulfhydrase 2 = any of scaffold109.379, scaffold54.89, scaffold150.108

(5) Conversion of L-Cys to sulfide
H2O + L-Cys => NH3 + PYR + S(2-)
Location: cytosol
Enzyme or catalyst: Homologues of L-cysteine desulfhydrase 1, L-cysteine desulfhydrase activity (EC 4.4.1.1)
Where:
  Homologues of L-cysteine desulfhydrase 1 = any of scaffold109.378, scaffold150.107

(6) Conversion of 3-mercaptopyruvate to pyruvate
3MPYR + HCN => HSCN + PYR
Location: mitochondrial matrix
Enzyme or catalyst: Homologues of thiosulfate sulfurtransferase (LOC_OS12G41500.1) [cytosol], 3-mercaptopyruvate sulfurtransferase activity (EC 2.8.1.2)
Where:
  3MPYR = 3-mercaptopyruvate
  HCN = hydrogen cyanide
  HSCN = thiocyanate
  Homologues of thiosulfate sulfurtransferase (LOC_OS12G41500.1) = any of scaffold76.361, scaffold57.4, scaffold29.717

Participating genes (17): scaffold109.378, scaffold109.379, scaffold15.96, scaffold150.107, scaffold150.108, scaffold169.31, scaffold18.852, scaffold214.105, scaffold29.717, scaffold297.13, scaffold35.702, scaffold351.28, scaffold47.192, scaffold54.89, scaffold57.4, scaffold71.9, scaffold76.361

Name of the pathway: Cysteine degradation
Plant Reactome R-ECG-1119612; GO: L-cysteine catabolic process (GO:0019448)

Part of: Amino acid catabolism